16S rRNA modification in Orrella dioscoreae

Genome GCF_900089455.2 (Betaproteobacteria); 11 of 16 orthologous groups present.

- RsmA, 16S rRNA A1518 and A1519 N6-dimethyltransferase RsmA/KsgA/DIM1 (COG0030; EC 2.1.1.182): ODI_RS05130 (WP_098020842.1, 272 aa)
- RsmB, 16S rRNA C967 or C1407 C5-methylase, RsmB/RsmF family (COG0144; EC 2.1.1.176): ODI_RS02240 (WP_067756280.1, 451 aa), ODI_RS09175 (WP_231968246.1, 492 aa)
- RsmD, 16S rRNA G966 N2-methylase RsmD (COG0742; EC 2.1.1.171): ODI_RS18485 (WP_067749836.1, 188 aa)
- RsmE, 16S rRNA U1498 N3-methylase RsmE (COG1385; EC 2.1.1.193): ODI_RS16690 (WP_067755537.1, 246 aa)
- RsmG, 16S rRNA G527 N7-methylase RsmG (COG0357; EC 2.1.1.170): ODI_RS00730 (WP_067758368.1, 229 aa)
- RmsH, 16S rRNA C1402 N4-methylase RsmH (COG0275; EC 2.1.1.199): ODI_RS04640 (WP_067748960.1, 360 aa)
- RsmI, 16S rRNA C1402 (ribose-2'-O) methylase RsmI (COG0313; EC 2.1.1.198): ODI_RS02470 (WP_067756401.1, 309 aa), ODI_RS07195 (WP_231968212.1, 246 aa)
- RimM, 16S rRNA maturation factor RimM (COG0806): ODI_RS09855 (WP_067760083.1, 211 aa)
- RsuA, 16S rRNA U516 or 23S rRNA U2605 pseudouridylate synthase RsuA (COG1187; EC 5.4.99.19): ODI_RS07935 (WP_067759557.1, 597 aa), ODI_RS10635 (WP_082985201.1, 295 aa)
- YbeY, 16S rRNA maturation RNase YbeY (COG0319): ODI_RS16850 (WP_067755555.1, 164 aa)
- RlmE, 16S rRNA U1369 methylase RlmE/FtsJ (COG0293): ODI_RS16135 (WP_067752062.1, 212 aa)
Not found in this genome: RsmC (COG2813), IMP4 (COG2136), Nop10 (COG2260), Tsr3 (COG2042), GAR1 (COG3277)
